Organism: Izhakiella capsodis. Proteins placed by automatic annotation (unreviewed entries).

Member: anhydro-N-acetylmuramic acid kinase (EC 2.7.1.170). Genes: anmK (SAMN05216516_1089, A0A1I4Z6X6)
  1,6-anhydro-N-acetyl-beta-muramate + ATP + H2O = N-acetyl-D-muramate 6-phosphate + ADP + H(+) [RHEA:24952]
Member: N-acetylmuramic acid 6-phosphate etherase (EC 4.2.1.126). Genes: murQ (SAMN05216516_102429, A0A1I4WCU2)
  N-acetyl-D-muramate 6-phosphate + H2O = N-acetyl-D-glucosamine 6-phosphate + (R)-lactate [RHEA:26410]

Pathway: 1,6-anhydro-N-acetylmuramate degradation (amino-sugar metabolism) in Izhakiella capsodis.
